MapMan bin: RNA processing > pre-mRNA splicing > U2-type-intron-specific major spliceosome > U5 small nuclear ribonucleoprotein particle (snRNP) > protein factor (U5-15kDa/YLS8)
Species: Setaria viridis
Database: MapMan bin assignment (PLAZA 5.0)
Identifier: 16.2.1.4.1
Parent bin: RNA processing > pre-mRNA splicing > U2-type-intron-specific major spliceosome > U5 small nuclear ribonucleoprotein particle (snRNP)

Genes assigned to this bin (2):
- LOC117836081 (thioredoxin-like protein YLS8)
- LOC117861035 (thioredoxin-like protein YLS8)
